Organism: Rattus norvegicus (translated from human by orthology)
Evidence: text mining, prediction, high-throughput screens or automatic expansion of pathway diagrams; not curated as such by hand

Text-mined or predicted regulation:
- Transcription factors without a cited paper, each regulates transcription of [this gene product]: A0A8I5ZMQ8 [ENCODE-proximal, HOCOMOCO, JASPAR, PAZAR, DoRothEA confidence C]; E2f4, Foxp1 [PAZAR, DoRothEA confidence D]

Target: Tmem179b
Identifier: A0A8I6AC18